Pathway: Ubiquitin mediated proteolysis - Vespa crabro (European hornet)
KEGG pathway vcrb04120
Organism: Vespa crabro (European hornet) (Eukaryotes > Animals > Insects > Hymenoptera)
Projected from a reference pathway through KEGG orthologs, so not all of it need apply to this organism.
Class: Genetic Information Processing > Folding, sorting and degradation

Genes:
- 124428825: polyubiquitin-B [K04551]
- Ubi-p63E (124423073): polyubiquitin-A [K08770]
- RpL40 (124427817): ubiquitin-60S ribosomal protein L40 [K02927]
- RpS27A (124424559): ubiquitin-40S ribosomal protein S27a [K02977]
- Uba1 (124422126): ubiquitin-like modifier-activating enzyme 1 [K03178; EC 6.2.1.45]
- Aos1 (124427346): SUMO-activating enzyme subunit 1 [K10684; EC 6.2.1.45]
- Uba2 (124424215): SUMO-activating enzyme subunit 2 isoform X1 [K10685; EC 6.2.1.45]
- Uba3 (124431720): NEDD8-activating enzyme E1 catalytic subunit [K10686; EC 6.2.1.64]
- Ubc6 (124423443): ubiquitin-conjugating enzyme E2-17 kDa isoform X1 [K10573; EC 2.3.2.23]
- vih (124421764): ubiquitin-conjugating enzyme E2 [K06688; EC 2.3.2.23]
